Starch and sucrose metabolism - Methanimicrococcus stummii
KEGG pathway mees00500
Organism: Methanimicrococcus stummii (Prokaryotes > Archaea > Methanobacteriota > Methanimicrococcus)
Projected from a reference pathway through KEGG orthologs, so not all of it need apply to this organism.
Class: Metabolism > Carbohydrate metabolism

## Reactions
- D-Glucose 1-phosphate <=> D-Glucose 6-phosphate (R08639, EC 5.4.2.2). Catalysed by phosphomannomutase / phosphoglucomutase: glmM (MmiEs2_02090).
- D-Glucose 6-phosphate <=> D-Fructose 6-phosphate (R00771, EC 5.3.1.9). Catalysed by glucose-6-phosphate isomerase, archaeal: pgiA (MmiEs2_12280).
